# Protein processing in endoplasmic reticulum - Massilia endophytica
KEGG pathway meny04141
Organism: Massilia endophytica (Prokaryotes > Bacteria > Betaproteobacteria > Massilia)
Genes are placed on KEGG's reference pathway by orthology. The organism may not use every step.
Class: Genetic Information Processing > Folding, sorting and degradation

The endoplasmic reticulum (ER) is a subcellular organelle where proteins are folded with the help of lumenal chaperones. Newly synthesized peptides enter the ER via the sec61 pore and are glycosylated. Correctly folded proteins are packaged into transport vesicles that shuttle them to the Golgi complex. Misfolded proteins are retained within the ER lumen in complex with molecular chaperones. Proteins that are terminally misfolded bind to BiP and are directed toward degradation through the proteasome in a process called ER-associated degradation (ERAD). Accumulation of misfolded proteins in the ER causes ER stress and activates a signaling pathway called the unfolded protein response (UPR). In certain severe situations, however, the protective mechanisms activated by the UPR are not sufficient to restore normal ER function and cells die by apoptosis.

Genes:
htpG (LSQ66_12770): molecular chaperone HtpG [K04079]
LSQ66_08465: Hsp20/alpha crystallin family protein [K13993]
